Exchange and demand reactions in Faecalispora jeddahensis
Subsystem of 1414721.49 (emmamglass/ProbioticsAndWomensHealth), a genome-scale metabolic model of Faecalispora jeddahensis. It holds 57 reactions.

Boundary reactions, extracellular, both ways: Riboflavin; L-Valine; Phosphate; PQQH2; Fe2+; K+; Adenosine; L-Tryptophan; Na+; Sulfate; Co2+; Mg; Nitrate; L-Phenylalanine; L-Asparagine; Cytidine; Thiamin; Pyridoxol; L-Methionine; Cl-; D-Ribose; Nicotinamide; L-Alanine; L-Histidine; BIOT; Guanosine; Ca2+; Folate; L-Threonine; L-Proline; L-Leucine; Deoxycytidine; L-Tyrosine; D-Fructose; Mn2+; Deoxyguanosine; PAN; Citrulline; L-Cysteine; Trithionate; Oxaloacetate; methanesulfonate; L-Glutamate; H+; Nitrite; H2O; Menaquinol 8; GLCN; L-Arginine; L-Aspartate; L-Glutamine; Glycine; L-Isoleucine; L-Lysine; L-Serine; D-Glucose.
Boundary reactions, cytosol, leaves the system: Biomass.